Brassinosteroid biosynthesis - Solanum tuberosum (potato)
KEGG pathway sot00905
Organism: Solanum tuberosum (potato) (Eukaryotes > Plants > Eudicots > Nightshade family)
Derived from the reference map by orthology, which does not show that the pathway is active here.
Class: Metabolism > Metabolism of terpenoids and polyketides

Brassinosteroids are a group of plant steroid hormones that regulate growth and development. More than fifty naturally occurring brassinosteroids have been identified in a wide range of plant species. The most abundant and widely occurring brassinosteroids are C28 steroids, and among them brassinolide (BL) is the most biologically active. Plants have multiple pathways for biosynthesis of BL, which are derived from the steroid biosynthetic pathway. Two pathways from campestanol to castasterone (CS), C6 oxidation and the late-C6 oxidation pathways, operate in many plants. Another branching pathway, the early-C22 oxidation pathway, was demonstrated using a brassinosteroid-deficient mutant of Arabidopsis thaliana. Recently, a new shortcut pathway from campesterol to 6-deoxotyphasterol was demonstrated by a functional analysis of cytochrome P450 monooxygenases responsible for brassinosteroid biosynthesis. Thus, at least four pathways are involved in the biosynthesis of CS, and CS is further metabolized to BL by lactonization of the B ring.

Castasterone biosynthesis, plants, campesterol => castasterone (module M00371, complete in this genome):
(1) Campesterol => 22alpha-Hydroxy-campesterol. Campesterol + Oxygen + [Reduced NADPH---hemoprotein reductase] <=> 22alpha-Hydroxy-campesterol + [Oxidized NADPH---hemoprotein reductase] + H2O (R07445, EC 1.14.14.178). Catalysed by steroid 22S-hydroxylase: 102603786; steroid 22S-hydroxylase: 102582442.
(2) 22alpha-Hydroxy-campesterol => (22S)-22-Hydroxycampest-4-en-3-one. 22alpha-Hydroxy-campesterol + [Reduced NADPH---hemoprotein reductase] + Oxygen <=> (22S)-22-Hydroxycampest-4-en-3-one + [Oxidized NADPH---hemoprotein reductase] + 2 H2O (R07446, EC 1.14.19.79). Catalysed by 3beta,22alpha-dihydroxysteroid 3-dehydrogenase: 102604556.
(3) (22S)-22-Hydroxycampest-4-en-3-one => 22alpha-Hydroxy-5alpha-campestan-3-one. (22S)-22-Hydroxycampest-4-en-3-one + NADPH + H+ <=> 22alpha-Hydroxy-5alpha-campestan-3-one + NADP+ (R07447, EC 1.3.1.22). Catalysed by steroid 5-alpha-reductase: 102600919, 102583495.
(4) 22alpha-Hydroxy-5alpha-campestan-3-one => 3-Dehydro-6-deoxoteasterone. 22alpha-Hydroxy-5alpha-campestan-3-one + [Reduced NADPH---hemoprotein reductase] + Oxygen <=> 3-Dehydro-6-deoxoteasterone + [Oxidized NADPH---hemoprotein reductase] + H2O (R07791, EC 1.14.14.147). Catalysed by 3-epi-6-deoxocathasterone 23-monooxygenase: 102598106; 3-epi-6-deoxocathasterone 23-monooxygenase: 102582597.
(5) 3-Dehydro-6-deoxoteasterone <=> 6-Deoxotyphasterol. Reaction R07473. No gene is listed for this step.
(6) 6-Deoxotyphasterol => 6-Deoxocastasterone. 6-Deoxotyphasterol + NADPH + H+ + Oxygen <=> 6-Deoxocastasterone + NADP+ + H2O (R07474, EC 1.14.-.-). Catalysed by typhasterol/6-deoxotyphasterol 2alpha-hydroxylase: 102597167.
(7) 6-Deoxocastasterone => 6alpha-Hydroxycastasterone. 6-Deoxocastasterone + Oxygen + [Reduced NADPH---hemoprotein reductase] <=> 6alpha-Hydroxycastasterone + H2O + [Oxidized NADPH---hemoprotein reductase] (R07450, EC 1.14.14.179). Catalysed by brassinosteroid 6-oxygenase: 102603315; brassinosteroid 6-oxygenase / brassinolide synthase: 102599687.
(8) 6alpha-Hydroxycastasterone => Castasterone. 6alpha-Hydroxycastasterone + Oxygen + [Reduced NADPH---hemoprotein reductase] <=> Castasterone + 2 H2O + [Oxidized NADPH---hemoprotein reductase] (R07451, EC 1.14.14.179). Catalysed by brassinosteroid 6-oxygenase: 102603315; brassinosteroid 6-oxygenase / brassinolide synthase: 102599687.

Further reactions:
Campest-4-en-3-one => 5alpha-Campestan-3-one. Campest-4-en-3-one + NADPH + H+ <=> 5alpha-Campestan-3-one + NADP+ (R07429, EC 1.3.1.22). Catalysed by steroid 5-alpha-reductase: 102600919, 102583495.
5alpha-Campestan-3-one => 22alpha-Hydroxy-5alpha-campestan-3-one. 5alpha-Campestan-3-one + Oxygen + [Reduced NADPH---hemoprotein reductase] <=> 22alpha-Hydroxy-5alpha-campestan-3-one + [Oxidized NADPH---hemoprotein reductase] + H2O (R07453, EC 1.14.14.178). Catalysed by steroid 22S-hydroxylase: 102603786; steroid 22S-hydroxylase: 102582442.
6-Deoxocathasterone => 6-Deoxoteasterone. 6-Deoxocathasterone + Oxygen <=> 6-Deoxoteasterone + H2O (R07448, EC 1.14.-.-). Catalysed by 3-epi-6-deoxocathasterone 23-monooxygenase: 102598106; 3-epi-6-deoxocathasterone 23-monooxygenase: 102582597.
3-Dehydro-6-deoxoteasterone => 3-Dehydroteasterone. 3-Dehydro-6-deoxoteasterone + 2 Oxygen + 2 [Reduced NADPH---hemoprotein reductase] <=> 3-Dehydroteasterone + 3 H2O + 2 [Oxidized NADPH---hemoprotein reductase] (R07457, EC 1.14.14.179). Catalysed by brassinosteroid 6-oxygenase: 102603315.
Typhasterol => Castasterone. Typhasterol + NADPH + H+ + Oxygen <=> Castasterone + NADP+ + H2O (R07470, EC 1.14.-.-). Catalysed by typhasterol/6-deoxotyphasterol 2alpha-hydroxylase: 102597167.
Castasterone => Brassinolide. Castasterone + [Reduced NADPH---hemoprotein reductase] + Oxygen <=> Brassinolide + [Oxidized NADPH---hemoprotein reductase] + 2 H2O (R07471, EC 1.14.14.180). Catalysed by brassinosteroid 6-oxygenase / brassinolide synthase: 102599687.
Brassinolide <=> 26-Hydroxybrassinolide (R09762, EC 1.14.-.-). Catalysed by PHYB activation tagged suppressor 1: 102582293, 102586881, 102590229.
Castasterone <=> 26-Hydroxycastasterone (R09761, EC 1.14.-.-). Catalysed by PHYB activation tagged suppressor 1: 102582293, 102586881, 102590229.
6-Deoxoteasterone => Teasterone. 6-Deoxoteasterone + 2 Oxygen + 2 [Reduced NADPH---hemoprotein reductase] <=> Teasterone + 3 H2O + 2 [Oxidized NADPH---hemoprotein reductase] (R07455, EC 1.14.14.179). Catalysed by brassinosteroid 6-oxygenase: 102603315.
6-Deoxoteasterone <=> 3-Dehydro-6-deoxoteasterone. 6-Deoxoteasterone + [Reduced NADPH---hemoprotein reductase] + Oxygen <=> 3-Dehydro-6-deoxoteasterone + [Oxidized NADPH---hemoprotein reductase] + 2 H2O (R12965, EC 1.14.19.79). Catalysed by 3beta,22alpha-dihydroxysteroid 3-dehydrogenase: 102604556.
3-epi-6-Deoxocathasterone => 6-Deoxotyphasterol. 3-epi-6-Deoxocathasterone + [Reduced NADPH---hemoprotein reductase] + Oxygen <=> 6-Deoxotyphasterol + [Oxidized NADPH---hemoprotein reductase] + H2O (R07792, EC 1.14.14.147). Catalysed by 3-epi-6-deoxocathasterone 23-monooxygenase: 102598106; 3-epi-6-deoxocathasterone 23-monooxygenase: 102582597.
6-Deoxotyphasterol => Typhasterol. 6-Deoxotyphasterol + 2 Oxygen + 2 [Reduced NADPH---hemoprotein reductase] <=> Typhasterol + 3 H2O + 2 [Oxidized NADPH---hemoprotein reductase] (R07458, EC 1.14.14.179). Catalysed by brassinosteroid 6-oxygenase: 102603315.
Campestanol => 6-Deoxocathasterone. Campestanol + Oxygen + [Reduced NADPH---hemoprotein reductase] <=> 6-Deoxocathasterone + [Oxidized NADPH---hemoprotein reductase] + H2O (R07454, EC 1.14.14.178). Catalysed by steroid 22S-hydroxylase: 102603786; steroid 22S-hydroxylase: 102582442.
6-Oxocampestanol => Cathasterone. 6-Oxocampestanol + Oxygen + NADPH <=> Cathasterone + NADP+ + H2O (R07430, EC 1.14.13.-). Catalysed by steroid 22S-hydroxylase: 102603786.
Cathasterone => Teasterone. Cathasterone + Oxygen + Reduced acceptor <=> Teasterone + H2O + Acceptor (R07431, EC 1.14.-.-). Catalysed by 3-epi-6-deoxocathasterone 23-monooxygenase: 102598106; 3-epi-6-deoxocathasterone 23-monooxygenase: 102582597.
Campest-4-en-3-one => (22S)-22-Hydroxycampest-4-en-3-one. Campest-4-en-3-one + Oxygen + [Reduced NADPH---hemoprotein reductase] <=> (22S)-22-Hydroxycampest-4-en-3-one + [Oxidized NADPH---hemoprotein reductase] + H2O (R07452, EC 1.14.14.178). Catalysed by steroid 22S-hydroxylase: 102603786; steroid 22S-hydroxylase: 102582442.
(22S)-22-Hydroxycampest-4-en-3-one => (22R,23R)-22,23-Dihydroxy-campest-4-en-3-one. (22S)-22-Hydroxycampest-4-en-3-one + [Reduced NADPH---hemoprotein reductase] + Oxygen <=> (22R,23R)-22,23-Dihydroxy-campest-4-en-3-one + [Oxidized NADPH---hemoprotein reductase] + H2O (R07787, EC 1.14.14.147). Catalysed by 3-epi-6-deoxocathasterone 23-monooxygenase: 102598106; 3-epi-6-deoxocathasterone 23-monooxygenase: 102582597.
22alpha-Hydroxy-campesterol => (22R,23R)-22,23-Dihydroxycampesterol. 22alpha-Hydroxy-campesterol + [Reduced NADPH---hemoprotein reductase] + Oxygen <=> (22R,23R)-22,23-Dihydroxycampesterol + [Oxidized NADPH---hemoprotein reductase] + H2O (R07786, EC 1.14.14.147). Catalysed by 3-epi-6-deoxocathasterone 23-monooxygenase: 102598106; 3-epi-6-deoxocathasterone 23-monooxygenase: 102582597.

Modules complete in this genome:
Castasterone biosynthesis, plants, campesterol => castasterone (M00371)
